AMP biosynthesis via de novo pathway in Mycetocola zhujimingii

Class: Purine metabolism. Proteins placed by automatic annotation (unreviewed entries).

Sub-pathway: AMP from IMP
Step 1 of 2: adenylosuccinate synthase (EC 6.3.4.4). Genes: purA (DF223_11105, A0A2U1TB95)
  IMP + L-aspartate + GTP = N(6)-(1,2-dicarboxyethyl)-AMP + GDP + phosphate + 2 H(+) [RHEA:15753]
